# RNA biosynthesis > RNA polymerase II-dependent transcription > transcription initiation > TFIIh basal transcription factor complex > core module > component TFB4

Organism: Actinidia chinensis
Source: MapMan bin assignment (PLAZA 5.0)

Genes assigned to this bin (1):
- Actinidia03480

Identifier: 15.3.3.5.1.6
Parent bin: RNA biosynthesis > RNA polymerase II-dependent transcription > transcription initiation > TFIIh basal transcription factor complex > core module
